Organism: Arabidopsis thaliana
Source: MapMan bin assignment (Mercator4 X4, Ensembl Plants 39)

Polymerase alpha complex (4):
POLA2, ICU2, EMB2813, POLA3

Polymerase delta complex (4):
POLD4, AT5G63960, POLD3, POLD2

Polymerase epsilon complex (4):
DPB2, NF-YB11, TIL1, TIL2

Platform (3):
- PCNA2 (proliferating cell nuclear antigen 2)
- RFC1 (replication factor C1)
- EMB1968 (ATPase family associated with various cellular activities (AAA))

Binding RPA complex (8):
- AT3G52630 (Nucleic acid-binding, OB-fold-like protein)
- AT4G18590 (Nucleic acid-binding, OB-fold-like protein)
- AT4G19130 (Replication factor-A protein 1-like protein)
- RPA1A (replication protein A 1A)
- RPA2 (replicon protein A2)
- RPA32B (Replication protein A, subunit RPA32)
- RPA70C (Replication factor-A protein 1-like protein)
- RPA70D (Replication factor-A protein 1-like protein)

MapMan bin: Cell cycle > interphase > DNA replication > elongation
Identifier: 13.2.2.3
Parent bin: Cell cycle > interphase > DNA replication
Child terms with annotated genes: Cell cycle > interphase > DNA replication > elongation > DNA polymerase alpha complex (4); Cell cycle > interphase > DNA replication > elongation > DNA polymerase delta complex (4); Cell cycle > interphase > DNA replication > elongation > DNA polymerase epsilon complex (4); Cell cycle > interphase > DNA replication > elongation > DNA-tracking platform (3); Cell cycle > interphase > DNA replication > elongation > single-stranded-DNA binding RPA complex (8)
